Actinobacillus pleuropneumoniae 13-046-2
========================================

Carbohydrate-active enzymes of this genome, by CAZy family (locus or protein name [GenBank protein]).
Taxonomy ID: 715
Lineage: cellular organisms; Bacteria; Pseudomonadati; Pseudomonadota; Gammaproteobacteria; Pasteurellales; Pasteurellaceae; Actinobacillus
Glycoside Hydrolases (GH) in 14 proteins; GlycosylTransferases (GT) in 38 proteins; Carbohydrate Esterases (CE) in 3 proteins; Carbohydrate-Binding Modules (CBM) in 7 proteins

GH2 (1): ACQP49_04920 [XTL44399.1]
GH3 (1): ACQP49_05745 (NagZ) [XTL42580.1]
GH20 (1): ACQP49_05645 [XTL42562.1]
GH23 (4): ACQP49_05155 [XTL42470.1]; ACQP49_08285 (MltC) [XTL43038.1]; ACQP49_07055 (MltF) [XTL42818.1]; ACQP49_03315 [XTL44104.1]
GH32 (1): ACQP49_10730 [XTL43469.1]
GH77 (1): ACQP49_06355 (MalQ) [XTL42694.1]
GH102 (1): ACQP49_04025 (MltA) [XTL44234.1]
GH103 (1): ACQP49_03120 [XTL44068.1]
GT2 (10): ACQP49_02205 [XTL43899.1]; ACQP49_10190 (PgaC) [XTL43370.1]; ACQP49_07630 [XTL42921.1]; ACQP49_07900 [XTL42968.1]; ACQP49_05320 [XTL42500.1]; ACQP49_00265 [XTL43532.1]; ACQP49_07610 [XTL42917.1]; ACQP49_05315 [XTL42499.1]; ACQP49_09125 [XTL43194.1]; ACQP49_07620 [XTL42919.1]
GT4 (1): ACQP49_08855 [XTL43143.1]
GT5 (1): ACQP49_01850 (GlgA) [XTL43830.1]
GT9 (5): ACQP49_07325 (WaaF) [XTL42862.1]; ACQP49_07320 (RfaC) [XTL42861.1]; ACQP49_00965 [XTL43665.1]; ACQP49_02215 [XTL43901.1]; ACQP49_04845 [XTL44385.1]
GT19 (1): ACQP49_00035 (LpxB) [XTL43487.1]
GT25 (2): ACQP49_04850 [XTL44386.1]; ACQP49_05330 [XTL42502.1]
GT26 (1): ACQP49_09310 (WecG) [XTL43225.1]
GT28 (1): ACQP49_00090 (MurG) [XTL43498.1]
GT30 (1): ACQP49_05845 (WaaA) [XTL42599.1]
GT32 (1): ACQP49_09890 [XTL43316.1]
GT35 (2): ACQP49_01855 [XTL43831.1]; ACQP49_06315 (GlgP) [XTL42686.1]
GT41 (1): ACQP49_08850 [XTL43142.1]
GT51 (3): ACQP49_07810 (MrcB) [XTL42954.1]; ACQP49_01010 [XTL43674.1]; ACQP49_02505 (MtgA) [XTL44423.1]
GT56 (1): ACQP49_09300 [XTL43223.1]
GT107+GT107 (1): ACQP49_08530 [XTL43084.1]
GT111 (1): ACQP49_07605 [XTL42916.1]
GT119 (2): ACQP49_09035 (RodA) [XTL43176.1]; ACQP49_00085 (FtsW) [XTL43497.1]
GT120 (1): ACQP49_09305 (WzyE) [XTL43224.1]
GT121 (1): ACQP49_05840 [XTL42598.1]
GT129 (1): ACQP49_05325 [XTL42501.1]
CE4+GH153 (1): ACQP49_10185 (PgaB) [XTL43369.1]
CE9 (1): ACQP49_08155 (NagA) [XTL43019.1]
CE11 (1): ACQP49_00120 (LpxC) [XTL43504.1]
CBM13 (1): ACQP49_10310 [XTL43393.1]
CBM48+GH13 (2): ACQP49_01835 (GlgB) [XTL43827.1]; ACQP49_01840 (GlgX) [XTL43828.1]
CBM50 (4): ACQP49_10220 [XTL43376.1]; ACQP49_09575 (LysM) [XTL43263.1]; ACQP49_05865 [XTL42603.1]; ACQP49_10230 (NlpD) [XTL43378.1]